Organism: Beta vulgaris
Source: MapMan bin assignment (PLAZA 5.0)

Genes assigned to this bin (1):
- EL10Ac3g05863

MapMan bin: Protein biosynthesis > ribosome biogenesis > large ribosomal subunit (LSU) > LSU processome > pre-60S ribosomal subunit nuclear assembly > assembly factor (NOP4)
Identifier: 17.1.2.2.1.2
Parent bin: Protein biosynthesis > ribosome biogenesis > large ribosomal subunit (LSU) > LSU processome > pre-60S ribosomal subunit nuclear assembly
